Organism: Fragaria vesca
Source: MapMan bin assignment (PLAZA 5.0)

Phosphoglycolate phosphatase (2):
FvH4_6g00110, FvH4_3g00250

Glycolate oxidase (2):
FvH4_3g05330, FvH4_3g16520

Aminotransferase activities (2):
FvH4_4g25450 FvH4_3g28090

Glycine decarboxylase complex (7):
FvH4_5g21610, FvH4_4g20900, FvH4_6g39570, FvH4_2g15370, FvH4_3g01820, FvH4_3g12351, FvH4_2g31940

Serine hydroxymethyltransferase (5):
FvH4_1g19090, FvH4_4g13290, FvH4_5g34000, FvH4_5g38450, FvH4_7g07540

Hydroxypyruvate reductase activities (8):
FvH4_6g31721, FvH4_7g12590, FvH4_5g30340, FvH4_7g12580, FvH4_6g31720, FvH4_7g12570, FvH4_7g12581, FvH4_6g31711

Glycerate kinase (1):
FvH4_6g30840

Glycerate:glycolate transporter (1):
FvH4_5g23540

MapMan bin: Photosynthesis > photorespiration
Identifier: 1.3
Parent bin: Photosynthesis
Child terms with annotated genes: Photosynthesis > photorespiration > phosphoglycolate phosphatase (2); Photosynthesis > photorespiration > glycolate oxidase (2); Photosynthesis > photorespiration > aminotransferase activities (2); Photosynthesis > photorespiration > glycine decarboxylase complex (7); Photosynthesis > photorespiration > serine hydroxymethyltransferase (SHM) (5); Photosynthesis > photorespiration > hydroxypyruvate reductase activities (8); Photosynthesis > photorespiration > glycerate kinase (1); Photosynthesis > photorespiration > glycerate:glycolate transporter (1)
